Pyruvate metabolism - Frondihabitans sucicola
KEGG pathway fsb00620
Organism: Frondihabitans sucicola (Prokaryotes > Bacteria > Actinomycetota > Frondihabitans)
Genes are placed on KEGG's reference pathway by orthology. The organism may not use every step.
Class: Metabolism > Carbohydrate metabolism

## Pyruvate oxidation, pyruvate => acetyl-CoA (module M00307, complete in this genome)
1. Pyruvate + Thiamin diphosphate => 2-(alpha-Hydroxyethyl)thiamine diphosphate. Pyruvate + Thiamin diphosphate <=> 2-(alpha-Hydroxyethyl)thiamine diphosphate + CO2 (R00014, EC 1.2.4.1). Catalysed by pyruvate dehydrogenase E1 component: GCM10025867_30850.
2. 2-(alpha-Hydroxyethyl)thiamine diphosphate + Enzyme N6-(lipoyl)lysine <=> [Dihydrolipoyllysine-residue acetyltransferase] S-acetyldihydrolipoyllysine + Thiamin diphosphate (R03270, EC 1.2.4.1). Catalysed by pyruvate dehydrogenase E1 component: GCM10025867_30850.
3. [Dihydrolipoyllysine-residue acetyltransferase] S-acetyldihydrolipoyllysine <=> Acetyl-CoA + Enzyme N6-(dihydrolipoyl)lysine. Acetyl-CoA + Enzyme N6-(dihydrolipoyl)lysine <=> CoA + [Dihydrolipoyllysine-residue acetyltransferase] S-acetyldihydrolipoyllysine (R02569, EC 2.3.1.12). Catalysed by pyruvate dehydrogenase E2 component (dihydrolipoyllysine-residue acetyltransferase): GCM10025867_30480.
* Alternative to steps 1-3: Pyruvate => Acetyl-CoA. Pyruvate + CoA + NAD+ <=> Acetyl-CoA + CO2 + NADH + H+ (R00209, EC 1.2.1.104). Catalysed by pyruvate dehydrogenase E1 component: GCM10025867_30850; dihydrolipoyl dehydrogenase: pdhD (GCM10025867_30470); pyruvate dehydrogenase E2 component (dihydrolipoyllysine-residue acetyltransferase): GCM10025867_30480.
4. Enzyme N6-(dihydrolipoyl)lysine <=> Enzyme N6-(lipoyl)lysine. Enzyme N6-(dihydrolipoyl)lysine + NAD+ <=> Enzyme N6-(lipoyl)lysine + NADH + H+ (R07618, EC 1.8.1.4). Catalysed by dihydrolipoyl dehydrogenase: pdhD.

## Phosphate acetyltransferase-acetate kinase pathway, acetyl-CoA => acetate (module M00579, complete in this genome)
1. Acetyl-CoA <=> Acetyl phosphate. Acetyl-CoA + Orthophosphate <=> CoA + Acetyl phosphate (R00230, EC 2.3.1.8). Catalysed by phosphate acetyltransferase: GCM10025867_39120.
2. Acetyl phosphate <=> Acetate. ATP + Acetate <=> ADP + Acetyl phosphate (R00315, EC 2.7.2.1). Catalysed by acetate kinase: ackA (GCM10025867_39110).

## Further reactions
* Phosphoenolpyruvate => Oxaloacetate. Orthophosphate + Oxaloacetate <=> H2O + Phosphoenolpyruvate + CO2 (R00345, EC 4.1.1.31). Catalysed by phosphoenolpyruvate carboxylase: GCM10025867_44610.
* Phosphoenolpyruvate => Pyruvate. ATP + Pyruvate <=> ADP + Phosphoenolpyruvate (R00200, EC 2.7.1.40). Catalysed by pyruvate kinase: GCM10025867_28780.
* Acetyl phosphate => Acetate. Acetyl phosphate + H2O <=> Acetate + Orthophosphate (R00317, EC 3.6.1.7). Catalysed by acylphosphatase: GCM10025867_40730.
* Pyruvate => Oxaloacetate. ATP + Pyruvate + HCO3- <=> ADP + Orthophosphate + Oxaloacetate (R00344, EC 6.4.1.1). Catalysed by pyruvate carboxylase: GCM10025867_26580.
* Pyruvate => Acetate. Pyruvate + Ubiquinone + H2O <=> Acetate + Ubiquinol + CO2 (R03145, EC 1.2.5.1). Catalysed by pyruvate dehydrogenase (quinone): poxB (GCM10025867_23310).
* Acetyl-CoA => Malonyl-CoA. ATP + Acetyl-CoA + HCO3- <=> ADP + Orthophosphate + Malonyl-CoA (R00742, EC 6.4.1.2). Catalysed by acetyl-CoA/propionyl-CoA/long-chain acyl-CoA carboxylase, biotin carboxylase, biotin carboxyl carrier protein: GCM10025867_38210.
* Acetyl-CoA => alpha-Isopropylmalate. alpha-Isopropylmalate + CoA <=> Acetyl-CoA + 3-Methyl-2-oxobutanoic acid + H2O (R01213, EC 2.3.3.13). Catalysed by 2-isopropylmalate synthase: GCM10025867_31540, GCM10025867_35820.
* Phosphoenolpyruvate => Pyruvate. Nucleoside triphosphate + Pyruvate <=> NDP + Phosphoenolpyruvate (R02320, EC 2.7.1.40). Catalysed by pyruvate kinase: GCM10025867_28780.
* Oxaloacetate <=> Phosphoenolpyruvate. GTP + Oxaloacetate <=> GDP + Phosphoenolpyruvate + CO2 (R00431, EC 4.1.1.32). Catalysed by phosphoenolpyruvate carboxykinase (GTP): pckG (GCM10025867_00790).
* Oxaloacetate <=> Phosphoenolpyruvate. ITP + Oxaloacetate <=> IDP + Phosphoenolpyruvate + CO2 (R00726, EC 4.1.1.32). Catalysed by phosphoenolpyruvate carboxykinase (GTP): pckG.
* (S)-Malate <=> Fumarate. (S)-Malate <=> Fumarate + H2O (R01082, EC 4.2.1.2). Catalysed by fumarate hydratase, class II: fumC (GCM10025867_18990).
* (S)-Malate <=> Oxaloacetate. (S)-Malate + FAD <=> Oxaloacetate + FADH2 (R01257, EC 1.1.5.4). Catalysed by malate dehydrogenase (quinone): mqo1 (GCM10025867_38940).
* (S)-Lactate => Pyruvate. (S)-Lactate + 2 Ferricytochrome c <=> Pyruvate + 2 Ferrocytochrome c + 2 H+ (R00196, EC 1.1.2.3). Catalysed by L-lactate dehydrogenase (cytochrome): GCM10025867_44040.
* Ethanol <=> Acetaldehyde. Ethanol + NADP+ <=> Acetaldehyde + NADPH + H+ (R00746, EC 1.1.1.2). Catalysed by alcohol dehydrogenase (NADP+): GCM10025867_01650, GCM10025867_15130.
* Acetaldehyde <=> Acetate. Acetaldehyde + NAD+ + H2O <=> Acetate + NADH + H+ (R00710, EC 1.2.1.3). Catalysed by aldehyde dehydrogenase (NAD+): GCM10025867_44580.
* Acetaldehyde <=> Acetate. Acetaldehyde + NADP+ + H2O <=> Acetate + NADPH + H+ (R00711, EC 1.2.1.-). Catalysed by aldehyde dehydrogenase: GCM10025867_32210.
* Ethanol <=> Acetaldehyde. Ethanol + NAD+ <=> Acetaldehyde + NADH + H+ (R00754, EC 1.1.1.1). Catalysed by alcohol dehydrogenase: GCM10025867_25890; alcohol dehydrogenase, propanol-preferring: GCM10025867_36260, GCM10025867_43910.

## Modules complete in this genome
* Phosphate acetyltransferase-acetate kinase pathway, acetyl-CoA => acetate (M00579)
* Pyruvate oxidation, pyruvate => acetyl-CoA (M00307)
